Regulon: OBART05G18270 targets
Species: Oryza barthii
Database: PlantRegMap
Method: promoter scan with the factor's binding motif, no further support

Genes with the motif in their promoter (441):
OBART02G06490, OBART06G04770, OBART07G01670, OBART09G13890, OBART10G12690, OBART06G01240, OBART03G02240, OBART09G17950, OBART02G01530, EPlOBAG00000001393, OBART07G05850, OBART07G22870, OBART07G12010, OBART02G14830, OBART03G27590, OBART09G18450, OBART03G00600, OBART07G24180, OBART10G15650, OBART01G22710, OBART01G20590, OBART11G10530, OBART06G12780, OBART11G10540, OBART02G25090,
OBART04G04230, OBART01G11800, OBART01G03060, OBART08G22750, OBART03G21150, OBART10G15190, OBART11G18120, OBART11G02190, OBART03G39890, OBART01G38690, OBART05G19130, OBART04G06040, OBART02G02770, OBART03G08240, OBART09G17230, OBART01G35470, OBART11G06050, OBART03G38810, OBART07G08450, OBART01G18580, OBART06G04130, OBART08G01290, OBART12G16650, OBART07G07050, OBART02G13240,
OBART09G17840, OBART02G37770, OBART04G02490, OBART08G07710, OBART12G13200, OBART05G25840, OBART01G17700, OBART08G21750, OBART04G15250, OBART12G05360, OBART08G22630, OBART07G04280, OBART10G02250, EPlOBAG00000001480, OBART06G13580, OBART02G37260, OBART10G08200, OBART06G24320, OBART01G25700, OBART06G13650, OBART06G02980, OBART09G17640, OBART07G10540, OBART12G14320, OBART05G25570,
OBART02G08100, OBART08G03580, OBART11G16660, OBART02G02220, OBART02G17040, OBART07G06820, OBART02G02660, OBART12G11460, EPlOBAG00000001457, EPlOBAG00000001354, OBART04G25480, OBART07G04290, OBART06G25640, EPlOBAG00000001415, OBART08G17340, OBART06G25730, OBART05G03400, OBART03G24440, OBART07G03270, OBART03G24680, OBART05G22290, OBART05G03740, OBART12G01960, OBART09G18680, OBART01G08090,
OBART12G07640, OBART12G00550, OBART12G01950, OBART07G20800, OBART12G12320, OBART12G06000, OBART06G04350, OBART09G02240, EPlOBAG00000001390, OBART12G18600, OBART08G17290, OBART07G03210, OBART05G16450, OBART02G08030, OBART02G16330, OBART01G18640, OBART01G22240, OBART10G02550, OBART03G24690, OBART06G18400, OBART02G07340, OBART11G19040, EPlOBAG00000001981, OBART01G17690, OBART02G07870,
OBART01G41430, EPlOBAG00000002813, OBART01G25870, OBART12G08640, OBART03G29700, OBART07G07740, OBART03G21160, OBART07G13150, OBART02G08020, OBART07G17940, OBART05G11410, OBART04G08830, OBART09G08580, OBART02G36370, OBART11G22140, OBART10G01650, OBART01G39590, OBART03G33770, OBART07G05150, OBART05G24550, OBART01G05500, OBART03G40720, OBART06G13740, EPlOBAG00000001367, OBART03G27870,
OBART05G12580, OBART03G39680, OBART11G11830, OBART06G11750, OBART03G14780, OBART02G35530, OBART03G20410, EPlOBAG00000000082, OBART07G05580, OBART08G03270, OBART03G39620, OBART05G11860, OBART02G03850, OBART05G06690, OBART01G14220, OBART06G04760, OBART10G02270, OBART03G25950, OBART02G30010, OBART03G25760, OBART12G13860, OBART04G22070, OBART05G16980, OBART03G19630, OBART05G17840,
OBART04G15840, OBART12G17680, OBART01G18470, OBART09G04690, OBART07G24820, OBART11G05220, OBART05G20940, OBART08G17190, OBART01G41140, EPlOBAG00000001375, OBART02G20730, OBART12G12140, OBART07G15820, OBART02G19550, OBART07G07110, OBART06G07260, OBART12G07520, OBART04G15220, OBART07G26450, OBART06G11970, OBART01G35890, OBART07G13720, OBART06G22350, OBART07G09350, OBART01G16040,
OBART12G08380, OBART07G07820, OBART08G00940, OBART01G21680, EPlOBAG00000001421, OBART04G23480, OBART06G06680, OBART01G23440, OBART12G08830, EPlOBAG00000001340, OBART01G18980, OBART04G08220, OBART03G36260, OBART01G06040, OBART12G04390, OBART08G21450, OBART05G07500, OBART12G04730, OBART09G17780, OBART03G01910, EPlOBAG00000001388, OBART06G26240, OBART05G14250, OBART05G01450, OBART12G09980,
OBART04G30000, OBART10G06510, OBART07G11340, OBART12G10750, OBART11G04220, OBART02G17980, OBART07G08910, OBART02G25420, OBART10G19700, OBART06G13730, OBART01G31040, OBART12G00390, OBART06G23830, OBART12G09010, OBART02G35040, PFP-ALPHA, OBART04G26940, OBART05G04310, OBART01G14330, OBART07G24830, EPlOBAG00000001416, OBART03G14790, OBART02G02670, OBART01G14170, OBART06G01180,
OBART05G12690, OBART06G18440, OBART07G01540, OBART05G12680, OBART05G23830, OBART05G13460, OBART03G24140, OBART04G27120, OBART09G02470, OBART01G21600, OBART06G13590, OBART04G14080, OBART05G09450, OBART02G36930, OBART05G13860, OBART10G14870, OBART01G00190, OBART06G04090, OBART11G20030, EPlOBAG00000001344, OBART06G11620, OBART03G33610, OBART02G11160, OBART05G25640, OBART05G22480,
OBART03G25370, EPlOBAG00000001378, OBART03G04610, OBART11G15030, EPlOBAG00000001424, OBART06G04100, OBART07G13600, EPlOBAG00000001405, OBART08G03590, OBART02G30630, OBART07G03660, OBART07G13140, OBART03G28940, OBART07G12000, OBART02G03590, OBART09G08070, OBART05G11960, OBART04G25260, OBART05G05490, EPlOBAG00000001350, OBART02G17320, OBART03G23200, OBART04G02730, OBART06G19090, OBART06G04720,
OBART09G09670, OBART03G12140, OBART04G16090, EPlOBAG00000001353, OBART08G12350, MLO, OBART07G10040, OBART12G08330, OBART01G42920, OBART01G13090, OBART07G19080, OBART02G29780, OBART03G00920, OBART03G03380, OBART07G01270, OBART07G12980, OBART03G27110, OBART02G29480, OBART08G12300, OBART07G08540, OBART01G36380, OBART11G09220, OBART06G18300, OBART03G14880, OBART06G07990,
OBART03G17340, OBART01G10020, OBART03G02710, OBART02G29300, OBART02G31510, OBART07G11560, OBART07G07070, OBART03G30750, OBART01G44220, OBART07G10380, OBART08G20750, OBART10G15850, OBART04G17430, OBART05G22200, OBART07G24320, OBART03G11870, OBART02G26660, OBART01G15300, OBART12G09600, OBART01G30270, OBART02G00590, OBART07G25740, OBART01G41440, OBART07G14250, OBART07G03050,
OBART04G00480, OBART08G17840, OBART01G16300, OBART01G41650, OBART06G04310, OBART10G01240, OBART04G15160, OBART04G17300, OBART05G22750, OBART05G12410, OBART05G23910, OBART03G34710, OBART04G04710, OBART01G36800, OBART02G07760, OBART04G25600, OBART06G14190, OBART05G23540, OBART12G14580, OBART06G27420, OBART01G23430, OBART07G15780, OBART08G18890, OBART07G02150, EPlOBAG00000000034,
OBART02G19010, OBART01G03420, OBART04G07130, OBART06G20130, OBART04G22850, OBART03G00530, OBART09G05480, OBART06G07390, OBART07G16480, OBART01G05520, OBART03G12130, OBART05G13820, OBART06G04860, OBART07G22660, OBART05G23920, EPlOBAG00000001472, OBART12G13280, OBART01G20320, OBART08G17900, OBART05G00590, OBART01G05160, OBART02G36680, OBART04G25770, OBART02G17550, OBART03G10250,
OBART05G16990, OBART12G08340, OBART04G00320, OBART09G11660, OBART06G02790, OBART12G12660, OBART01G25900, OBART11G03470, OBART06G04000, OBART02G13230, OBART04G03710, OBART01G01690, OBART05G11710, OBART06G00040, OBART08G14050, OBART01G23010, OBART02G12520, OBART05G12520, OBART03G24670, OBART12G05390, OBART12G06750, OBART11G20410, OBART02G18800, OBART02G34010, OBART06G00720,
OBART06G04750, OBART07G09470, OBART05G22420, OBART02G11040, OBART01G16060, OBART08G15300, EPlOBAG00000001366, OBART07G27150, OBART04G06160, OBART05G23550, OBART02G19040, OBART01G10030, OBART06G02710, OBART06G00880, OBART10G01310, OBART06G15450
